Organism: Gymnodinialimonas ceratoperidinii. Proteins placed by automatic annotation (unreviewed entries).

Sub-pathway: 2-oxobutanoate from pyruvate
Step 1 of 3: (R)-citramalate synthase (EC 2.3.3.21). Genes: cimA (KYE46_11875, A0A8F6YA56)
  pyruvate + acetyl-CoA + H2O = (3R)-citramalate + CoA + H(+) [RHEA:19045]

Sub-pathway: L-isoleucine from 2-oxobutanoate
Step 2 of 4: ketol-acid reductoisomerase (NADP(+)) (EC 1.1.1.86); ketol-acid reductoisomerase [NAD(P)(+)] (EC 1.1.1.383). Genes: ilvC (KYE46_14545, A0A8F6TUD4)
  (2R)-2,3-dihydroxy-3-methylbutanoate + NADP(+) = (2S)-2-acetolactate + NADPH + H(+) [RHEA:22068]
  (2R,3R)-2,3-dihydroxy-3-methylpentanoate + NADP(+) = (S)-2-ethyl-2-hydroxy-3-oxobutanoate + NADPH + H(+) [RHEA:13493]
Step 3 of 4: dihydroxy-acid dehydratase (EC 4.2.1.9). Genes: ilvD (KYE46_01315, A0A8F6TYA6)
  (2R)-2,3-dihydroxy-3-methylbutanoate = 3-methyl-2-oxobutanoate + H2O [RHEA:24809]
  (2R,3R)-2,3-dihydroxy-3-methylpentanoate = (S)-3-methyl-2-oxopentanoate + H2O [RHEA:27694]

Pathway: L-isoleucine biosynthesis (amino-acid biosynthesis) in Gymnodinialimonas ceratoperidinii.
